Pathway: Novobiocin biosynthesis - Bacteroides eggerthii
KEGG pathway beg00401
Organism: Bacteroides eggerthii (Prokaryotes > Bacteria > Bacteroidota > Bacteroides)
Derived from the reference map by orthology, which does not show that the pathway is active here.
Class: Metabolism > Biosynthesis of other secondary metabolites

Reactions:
L-Tyrosine <=> 3-(4-Hydroxyphenyl)pyruvate. L-Tyrosine + 2-Oxoglutarate <=> 3-(4-Hydroxyphenyl)pyruvate + L-Glutamate (R00734, EC 2.6.1.1, 2.6.1.9). Catalysed by aspartate aminotransferase: INE88_01315, aspC (INE88_04151); histidinol-phosphate aminotransferase: hisC (INE88_00542).
